Organism: Fragaria vesca

Inferred computationally, by protein orthology, from the curated rice pathway; names of forms and residue numbers follow that pathway's proteins.

Steps, following the curated links (steps without a link are placed after those that make their inputs):

Reaction 1: 3-dehydroquinate dehydratase
3DHQ => 3-dehydro-shikimate + H2O
Location: plastid stroma
Catalyst: Homologues of bifunctional 3-dehydroquinate dehydratase/shikimate dehydrogenase,chloroplast precursor (LOC_OS01G27750.1), 3-dehydroquinate dehydratase activity (EC 4.2.1.10)
Where:
  3DHQ = 3-dehydroquinate
  3-dehydro-shikimate = 3-dehydroshikimic acid
  Homologues of bifunctional 3-dehydroquinate dehydratase/shikimate dehydrogenase,chloroplast precursor (LOC_OS01G27750.1) = any of mrna21107.1-v1.0-hybrid, mrna22235.1-v1.0-hybrid, mrna22236.1-v1.0-hybrid
Leads to: step 2

Reaction 2: Shikimate 5-dehydrogenase
3-dehydro-shikimate + NADPH => SKM + NADP+
Location: plastid stroma
Catalyst: Homologues of bifunctional 3-dehydroquinate dehydratase/shikimate dehydrogenase,chloroplast precursor (LOC_OS01G27750.1), shikimate 3-dehydrogenase (NADP+) activity (EC 1.1.1.25)
Where:
  SKM = shikimic acid
Leads to: step 3

Reaction 3: shikimate-kinase
SKM + ATP => SKMP + ADP
Location: plastid stroma
Catalyst: Shikimate kinase, shikimate kinase activity (EC 2.7.1.71)
Where:
  SKMP = 3-phosphoshikimic acid
  Shikimate kinase = any of mrna31604.1-v1.0-hybrid, mrna01367.1-v1.0-hybrid, Homologues of CS domain containing protein (LOC_OS10G42700.1)
  Homologues of CS domain containing protein (LOC_OS10G42700.1) = any of mrna13739.1-v1.0-hybrid, mrna31885.1-v1.0-hybrid
Leads to: step 4

Reaction 4: 3-phosphoshikimate 1-carboxyvinyltransferase
SKMP + PEP => 5-enolpyruvyl-shikimate-3-phosphate + Pi
Location: plastid stroma
Catalyst: mrna03903.1-v1.0-hybrid, 3-phosphoshikimate 1-carboxyvinyltransferase activity (EC 2.5.1.19)
Where:
  PEP = phosphonatoenolpyruvate
  5-enolpyruvyl-shikimate-3-phosphate = 5-O-(1-carboxyvinyl)-3-phosphoshikimic acid
Leads to: step 5

Reaction 5: Chorismate synthase
5-enolpyruvyl-shikimate-3-phosphate + Pi => CRSM
Location: plastid stroma
Catalyst: Homologues of chorismate synthase 2 (LOC_OS03G14990.1), chorismate synthase activity (EC 4.2.3.5)
Where:
  CRSM = chorismic acid
  Homologues of chorismate synthase 2 (LOC_OS03G14990.1) = any of mrna22788.1-v1.0-hybrid, mrna23311.1-v1.0-hybrid, mrna22789.1-v1.0-hybrid

Reaction 6: 2-dehydro-3-deoxyphosphoheptonate aldolase
D-erythrose-4-phosphate + H2O + PEP => 3-deoxy-D-arabino-heptulosonate-7-phosphate + Pi
Location: plastid stroma
Catalyst: Homologues of phospho-2-dehydro-3-deoxyheptonate aldolase (LOC_OS03G27230.1), 3-deoxy-7-phosphoheptulonate synthase activity (EC 2.5.1.54)
Where:
  3-deoxy-D-arabino-heptulosonate-7-phosphate = 7-phospho-2-dehydro-3-deoxy-D-arabino-heptonic acid
  Homologues of phospho-2-dehydro-3-deoxyheptonate aldolase (LOC_OS03G27230.1) = any of mrna16261.1-v1.0-hybrid, mrna11963.1-v1.0-hybrid

Genes (13): mrna01367.1-v1.0-hybrid, mrna03903.1-v1.0-hybrid, mrna11963.1-v1.0-hybrid, mrna13739.1-v1.0-hybrid, mrna16261.1-v1.0-hybrid, mrna21107.1-v1.0-hybrid, mrna22235.1-v1.0-hybrid, mrna22236.1-v1.0-hybrid, mrna22788.1-v1.0-hybrid, mrna22789.1-v1.0-hybrid, mrna23311.1-v1.0-hybrid, mrna31604.1-v1.0-hybrid, mrna31885.1-v1.0-hybrid

These steps make up the pathway: Chorismate biosynthesis
Plant Reactome R-FVE-1119430; GO: chorismate biosynthetic process (GO:0009423)

Parent pathway: Amino acid biosynthesis